Histidine metabolism - Chitinimonas koreensis
KEGG pathway cks00340
Organism: Chitinimonas koreensis (Prokaryotes > Bacteria > Betaproteobacteria > Chitinimonas)
The steps and any description are KEGG's general ones. This genome's genes are matched to them by orthology.
Class: Metabolism > Amino acid metabolism

Histidine degradation, histidine => N-formiminoglutamate => glutamate (module M00045, complete in this genome):
1. L-Histidine => Urocanate. L-Histidine <=> Urocanate + Ammonia (R01168, EC 4.3.1.3). Catalysed by histidine ammonia-lyase: hutH (H9L41_03105).
2. Urocanate => 4-Imidazolone-5-propanoate. 4-Imidazolone-5-propanoate <=> Urocanate + H2O (R02914, EC 4.2.1.49). Catalysed by urocanate hydratase: H9L41_03115.
3. 4-Imidazolone-5-propanoate => N-Formimino-L-glutamate. 4-Imidazolone-5-propanoate + H2O <=> N-Formimino-L-glutamate (R02288, EC 3.5.2.7). Catalysed by imidazolonepropionase: H9L41_19875.
4. N-Formimino-L-glutamate => N-Formyl-L-glutamate. Reaction R02286. No gene is listed for this step.
5. N-Formyl-L-glutamate => L-Glutamate. Reaction R00525. No gene is listed for this step.
Alternative to steps 4-5: N-Formimino-L-glutamate => L-Glutamate. N-Formimino-L-glutamate + H2O <=> L-Glutamate + Formamide (R02285, EC 3.5.3.8). Catalysed by formiminoglutamase: H9L41_19855.

Histidine biosynthesis, PRPP => histidine (module M00026, partly present):
1. 5-Phospho-alpha-D-ribose 1-diphosphate <=> 1-(5-Phospho-D-ribosyl)-ATP. 1-(5-Phospho-D-ribosyl)-ATP + Diphosphate <=> ATP + 5-Phospho-alpha-D-ribose 1-diphosphate (R01071, EC 2.4.2.17). Catalysed by ATP phosphoribosyltransferase: H9L41_21330; ATP phosphoribosyltransferase regulatory subunit: H9L41_17265.
2. 1-(5-Phospho-D-ribosyl)-ATP => Phosphoribosyl-AMP. 1-(5-Phospho-D-ribosyl)-ATP + H2O <=> Phosphoribosyl-AMP + Diphosphate (R04035, EC 3.6.1.31). Catalysed by phosphoribosyl-ATP pyrophosphohydrolase: H9L41_21290.
3. Phosphoribosyl-AMP => 5-(5-Phospho-D-ribosylaminoformimino)-1-(5-phosphoribosyl)-imidazole-4-carboxamide. Phosphoribosyl-AMP + H2O <=> 5-(5-Phospho-D-ribosylaminoformimino)-1-(5-phosphoribosyl)-imidazole-4-carboxamide (R04037, EC 3.5.4.19). Catalysed by phosphoribosyl-AMP cyclohydrolase: hisI (H9L41_21295).
4. 5-(5-Phospho-D-ribosylaminoformimino)-1-(5-phosphoribosyl)-imidazole-4-carboxamide <=> N-(5'-Phospho-D-1'-ribulosylformimino)-5-amino-1-(5''-phospho-D-ribosyl)-4-imidazolecarboxamide (R04640, EC 5.3.1.16). Catalysed by phosphoribosylformimino-5-aminoimidazole carboxamide ribotide isomerase: hisA (H9L41_21305).
5. N-(5'-Phospho-D-1'-ribulosylformimino)-5-amino-1-(5''-phospho-D-ribosyl)-4-imidazolecarboxamide => D-erythro-1-(Imidazol-4-yl)glycerol 3-phosphate. N-(5'-Phospho-D-1'-ribulosylformimino)-5-amino-1-(5''-phospho-D-ribosyl)-4-imidazolecarboxamide + L-Glutamine <=> D-erythro-1-(Imidazol-4-yl)glycerol 3-phosphate + 1-(5'-Phosphoribosyl)-5-amino-4-imidazolecarboxamide + L-Glutamate (R04558, EC 4.3.2.10). Catalysed by imidazole glycerol-phosphate synthase subunit HisF: hisF (H9L41_21300).
6. D-erythro-1-(Imidazol-4-yl)glycerol 3-phosphate => 3-(Imidazol-4-yl)-2-oxopropyl phosphate. D-erythro-1-(Imidazol-4-yl)glycerol 3-phosphate <=> 3-(Imidazol-4-yl)-2-oxopropyl phosphate + H2O (R03457, EC 4.2.1.19). Catalysed by imidazoleglycerol-phosphate dehydratase: hisB (H9L41_21315).
7. 3-(Imidazol-4-yl)-2-oxopropyl phosphate <=> L-Histidinol phosphate. L-Histidinol phosphate + 2-Oxoglutarate <=> 3-(Imidazol-4-yl)-2-oxopropyl phosphate + L-Glutamate (R03243, EC 2.6.1.9). Catalysed by histidinol-phosphate aminotransferase: H9L41_08020, H9L41_21320.
8. L-Histidinol phosphate => L-Histidinol. L-Histidinol phosphate + H2O <=> L-Histidinol + Orthophosphate (R03013, EC 3.1.3.15). Catalysed by histidinol-phosphatase: hisN (H9L41_09050).
9. L-Histidinol => L-Histidinal. L-Histidinol + NAD+ <=> L-Histidinal + NADH + H+ (R03012, EC 1.1.1.23). Catalysed by histidinol dehydrogenase: hisD (H9L41_21325).
10. L-Histidinal => L-Histidine. L-Histidinal + H2O + NAD+ <=> L-Histidine + NADH + H+ (R01163, EC 1.1.1.23). Catalysed by histidinol dehydrogenase: hisD.

Further reactions:
L-Glutamate + L-Cysteine => gamma-L-Glutamyl-L-cysteine. ATP + L-Glutamate + L-Cysteine <=> ADP + Orthophosphate + gamma-L-Glutamyl-L-cysteine (R00894, EC 6.3.2.2). Catalysed by glutamate---cysteine ligase: gshA (H9L41_00335).
L-Histidine => Hercynine. L-Histidine + 3 S-Adenosyl-L-methionine + H+ <=> Hercynine + 3 S-Adenosyl-L-homocysteine (R01169, EC 2.1.1.44). Catalysed by L-histidine Nalpha-methyltransferase: egtD (H9L41_07595).

Modules complete in this genome:
Histidine degradation, histidine => N-formiminoglutamate => glutamate (M00045)
